Organism: Caenorhabditis elegans

Inferred computationally, by protein orthology, from the curated human pathway; names of forms and residue numbers follow that pathway's proteins.

Steps (the source gives no order):

Step 1: 14-3-3-zeta binds Raf1
RAF1 (lin-45) + YWHAQ dimer => 14-3-3-zeta:Raf1
Compartment: cytosol
Where:
  YWHAQ dimer = complex of 2 Homologues of YWHAQ
  Homologues of YWHAQ = any of par-5, ftt-2
  14-3-3-zeta:Raf1 = complex of RAF1 (lin-45), YWHAQ dimer
References, PMID: 7935795, 7760835

Step 2: c-Src binds Raf1
p-Y419-SRC (src-1)(2-536) {O4'-phospho-L-tyrosine at 419} + RAF1 (lin-45) => Active c-Src:Raf1
Compartment: cytosol
Where:
  Active c-Src:Raf1 = complex of p-Y419-SRC (src-1)(2-536) {O4'-phospho-L-tyrosine at 419}, RAF1 (lin-45)
References, PMID: 7692235, 18494562, 7517401, 9171352

Participating genes (4): ftt-2, lin-45, par-5, src-1

Pathway: GP1b-IX-V activation signalling
Reactome R-CEL-430116

Part of: Platelet activation, signaling and aggregation

References, PMID: 11001899, 17597991, 17585075, 15507277, 2424116